# Peroxisome - Aphidius gifuensis
KEGG pathway agif04146
Organism: Aphidius gifuensis (Eukaryotes > Animals > Insects > Hymenoptera)
The steps and any description are KEGG's general ones. This genome's genes are matched to them by orthology.
Class: Cellular Processes > Transport and catabolism

Peroxisomes are essential organelles that play a key role in redox signalling and lipid homeostasis. They contribute to many crucial metabolic processes such as fatty acid oxidation, biosynthesis of ether lipids and free radical detoxification. The biogenesis of peroxisomes starts with the early peroxins PEX3, PEX16 and PEX19 and proceeds via several steps. The import of membrane proteins into peroxisomes needs PEX19 for recognition, targeting and insertion via docking at PEX3. Matrix proteins in the cytosol are recognized by peroxisomal targeting signals (PTS) and transported to the docking complex at the peroxisomal membrane. Peroxisomes' deficiencies lead to severe and often fatal inherited peroxisomal disorders (PD). PDs are usually classified in two groups. The first group is disorders of peroxisome biogenesis which include Zellweger syndrome, and the second group is single peroxisomal enzyme deficiencies.

## Interactions and regulation (reference wiring, genes placed by orthology)
* Key: -> activation, -| inhibition, => induced expression, =| repressed expression, --- binding, -+- dissociation, ..> indirect effect, -/- lost interaction, ... state change.
* Pex1 is linked to Pex6 (relation type not given)
* Pex13 is linked to Pex14 (relation type not given)
* Pex5 is linked to Pex14 (relation type not given)

## Genes
* 122848842: LOW QUALITY PROTEIN: peroxisomal membrane protein PEX16-like [K13335]
* 122855515: peroxisomal membrane protein PEX16-like [K13335]
* Pex3 (122858138): peroxisomal biogenesis factor 3 [K13336]
* Pex19 (122848722): peroxisomal biogenesis factor 19 isoform X1 [K13337]
* Pmp70 (122851999): ATP-binding cassette sub-family D member 3 isoform X1 [K05677; EC 7.6.2.4]
* Pex1 (122852787): peroxisome biogenesis factor 1 isoform X1 [K13338; EC 3.6.4.-]
* Pex6 (122853385): peroxisomal biogenesis factor 6 [K13339; EC 3.6.4.-]
* Pex5 (122856774): peroxisomal targeting signal 1 receptor isoform X1 [K13342]
* Pex14 (122852371): peroxisomal membrane protein PEX14 [K13343]
* Pex13 (122857099): peroxisomal membrane protein PEX13 [K13344]
* Pex12 (122859298): peroxisome assembly protein 12 [K13345]
* Pex10 (122858155): peroxisome biogenesis factor 10 [K13346; EC 2.3.2.27]
* Pex2 (122851372): peroxisome biogenesis factor 2 [K06664; EC 2.3.2.27, 2.3.2.36]
* 122857158: PXMP2/4 family protein 3 [K13347]
* 122848449: mpv17-like protein 2 [K13348]
* 122850299: mpv17-like protein 2 [K13348]
* 122857168: mpv17-like protein [K13348]
* Mpv17 (122860468): protein Mpv17 [K13348]
* 122849298: mpv17-like protein isoform X1 [K13349]
* Pex11ab (122857972): peroxisomal membrane protein 11B [K13352]
* Pex11c (122855413): peroxisomal membrane protein 11C [K13353]
* PMP34 (122850062): peroxisomal membrane protein PMP34 [K13354]
* Hacl (122855352): 2-hydroxyacyl-CoA lyase 1 [K12261; EC 4.1.2.63]
* Amacr (122853923): alpha-methylacyl-CoA racemase isoform X1 [K01796; EC 5.1.99.4]
* 122849073: phytanoyl-CoA dioxygenase, peroxisomal-like [K00477; EC 1.14.11.18]
* ACOX1 (122854189): probable peroxisomal acyl-coenzyme A oxidase 1 [K00232; EC 1.3.3.6]
* 122858314: peroxisomal acyl-coenzyme A oxidase 3-like [K00232; EC 1.3.3.6]
* Mfe2 (122847409): peroxisomal multifunctional enzyme type 2 [K12405; EC 1.1.1.-, 4.2.1.107, 4.2.1.119]
* ScpX (122860480): sterol carrier protein 2 [K08764; EC 2.3.1.176]
* 122857850: delta(3,5)-Delta(2,4)-dienoyl-CoA isomerase, mitochondrial isoform X1 [K12663; EC 5.3.3.21]
* ABCD (122851334): ATP-binding cassette sub-family D member [K05676; EC 7.6.2.4]
* 122849827: LOW QUALITY PROTEIN: long-chain-fatty-acid--CoA ligase 1 [K01897; EC 6.2.1.3]
* Acsl (122854540): long-chain-fatty-acid--CoA ligase 4 isoform X1 [K01897; EC 6.2.1.3]
* 122855611: nucleoside diphosphate-linked moiety X motif 19-like [K13355; EC 3.6.1.77]
* 122858110: malonyl-CoA decarboxylase, mitochondrial-like [K01578; EC 4.1.1.9]
* Dhap-at (122857729): dihydroxyacetone phosphate acyltransferase isoform X1 [K00649; EC 2.3.1.42]
* Agps (122850107): alkyldihydroxyacetonephosphate synthase [K00803; EC 2.5.1.26]
* 122847849: fatty acyl-CoA reductase 1-like [K13356; EC 1.2.1.84]
* 122852149: fatty acyl-CoA reductase wat-like [K13356; EC 1.2.1.84]
* 122854548: fatty acyl-CoA reductase wat-like [K13356; EC 1.2.1.84]
* 122854696: fatty acyl-CoA reductase wat-like isoform X1 [K13356; EC 1.2.1.84]
* 122854697: fatty acyl-CoA reductase 1-like isoform X1 [K13356; EC 1.2.1.84]
* 122854698: fatty acyl-CoA reductase wat-like [K13356; EC 1.2.1.84]
* 122855749: fatty acyl-CoA reductase wat-like [K13356; EC 1.2.1.84]
* 122855750: fatty acyl-CoA reductase 1-like isoform X1 [K13356; EC 1.2.1.84]
* 122856682: fatty acyl-CoA reductase wat-like [K13356; EC 1.2.1.84]
* 122856683: fatty acyl-CoA reductase wat-like [K13356; EC 1.2.1.84]
* 122856684: fatty acyl-CoA reductase wat-like [K13356; EC 1.2.1.84]
* 122856803: putative fatty acyl-CoA reductase CG5065 isoform X1 [K13356; EC 1.2.1.84]
* 122858436: fatty acyl-CoA reductase 1-like isoform X1 [K13356; EC 1.2.1.84]
* 122858767: putative fatty acyl-CoA reductase CG5065 [K13356; EC 1.2.1.84]
* 122858768: putative fatty acyl-CoA reductase CG8306 isoform X1 [K13356; EC 1.2.1.84]
* 122858769: putative fatty acyl-CoA reductase CG5065 [K13356; EC 1.2.1.84]
* FAR1 (122858770): putative fatty acyl-CoA reductase CG5065 [K13356; EC 1.2.1.84]
* 122858772: putative fatty acyl-CoA reductase CG5065 [K13356; EC 1.2.1.84]
* 122860549: putative fatty acyl-CoA reductase CG5065 [K13356; EC 1.2.1.84]
* gny (122855475): mevalonate kinase [K00869; EC 2.7.1.36]
* Pmvk (122860672): phosphomevalonate kinase [K13273; EC 2.7.4.2]
* Agxt (122857247): alanine--glyoxylate aminotransferase [K00830; EC 2.6.1.44, 2.6.1.45, 2.6.1.51]
* Daao2 (122858258): D-aspartate oxidase [K00273; EC 1.4.3.3]
* Daao1 (122860641): D-aspartate oxidase [K00272; EC 1.4.3.1]
* Idh (122853146): isocitrate dehydrogenase [NADP] cytoplasmic [K00031; EC 1.1.1.42]
* Hmgcl (122848042): hydroxymethylglutaryl-CoA lyase, mitochondrial [K01640; EC 4.1.3.4]
* Hao (122854515): hydroxyacid oxidase 1 isoform X1 [K11517; EC 1.1.3.15]
* Cat (122858161): catalase [K03781; EC 1.11.1.6]
* Prx5 (122848278): peroxiredoxin-5, mitochondrial [K11187; EC 1.11.1.24]
* 122857147: superoxide dismutase [Cu-Zn], chloroplastic-like [K04565; EC 1.15.1.1]
* 122857148: superoxide dismutase [Cu-Zn]-like [K04565; EC 1.15.1.1]
* Sod1 (122860922): superoxide dismutase [Cu-Zn] [K04565; EC 1.15.1.1]
* Sod2 (122849866): superoxide dismutase [Mn], mitochondrial [K04564; EC 1.15.1.1]
* 122853059: peroxiredoxin-2-like [K13279; EC 1.11.1.24]
* Prx2 (122858590): peroxiredoxin 1 [K13279; EC 1.11.1.24]
* ry (122851194): xanthine dehydrogenase [K00106; EC 1.17.1.4, 1.17.3.2]
